Glycine, serine, alanine, and threonine metabolism in Flavobacterium beibuense F44 8
Subsystem of EMBL GEMs Flavobacterium beibuense F44 8, a genome-scale metabolic model of Flavobacterium beibuense F44 8. It holds 3 reactions and 2 genes.
The model file names no subsystems; reactions are grouped by the subsystem or pathway that their identifiers have in BiGG, VMH, KEGG or MetaCyc, so a group may be only a fragment of its pathway.

reaction | equation | compartment | EC | gene rule | PMID
Glycine C acetyltransferase  irreversible | L-2-Amino-3-oxobutanoate + CoA → Acetyl-CoA + Glycine | cytosol | 2.3.1.37 | WP_035133277.1 | -
L-allo-Threonine Aldolase | L-Allo-threonine → Acetaldehyde + Glycine | cytosol | 4.1.2.5 | WP_035131919.1 | -
Threonine aldolase | L-Threonine → Acetaldehyde + Glycine | cytosol | 4.1.2.5 | WP_035131919.1 | -

Genes: WP_035133277.1, WP_035131919.1